# RNA processing > pre-mRNA splicing > U2-type-intron-specific major spliceosome > U1 small nuclear ribonucleoprotein particle (snRNP) > accessory protein activities > pre-mRNA-processing protein (PRP39)

Organism: Pisum sativum
Source: MapMan bin assignment (PLAZA 5.0)

Genes assigned to this bin (2):
- Psat3g055080
- Psat7g066800

Identifier: 16.2.1.1.5.3
Parent bin: RNA processing > pre-mRNA splicing > U2-type-intron-specific major spliceosome > U1 small nuclear ribonucleoprotein particle (snRNP) > accessory protein activities
